Organism: Eragrostis curvula
Source: MapMan bin assignment (PLAZA 5.0)

Metallothionein (18):
EJB05_31543, EJB05_05507, EJB05_50013, EJB05_33029, EJB05_26805, EJB05_32463, EJB05_34380, EJB05_05532, EJB05_25655, EJB05_27147, EJB05_34381, EJB05_31565, EJB05_27137, EJB05_32472, EJB05_25608, EJB05_27144, EJB05_33065, EJB05_25599

MapMan bin: External stimuli response > toxic compounds > heavy metal
Identifier: 26.7.1
Parent bin: External stimuli response > toxic compounds
Child terms with annotated genes: External stimuli response > toxic compounds > heavy metal > metallothionein (18)
